Carbohydrate-active enzymes of one genome, by CAZy family (locus or protein name [GenBank protein]).
Glycoside Hydrolases (GH) in 18 proteins; GlycosylTransferases (GT) in 27 proteins; Carbohydrate Esterases (CE) in 2 proteins; Carbohydrate-Binding Modules (CBM) in 4 proteins

GH1 (1): STHERMO_1889 (fragment) [CAD0151110.1]
GH2 (1): STHERMO_1556 (LacZ) [CAD0150458.1]
GH13 (3): STHERMO_1156 (fragment) [CAD0150058.1]; STHERMO_1157 (fragment) [CAD0150059.1]; STHERMO_1760 (AmyS) [CAD0150854.1]
GH23 (1): STHERMO_0896 (PvaA) [CAD0149798.1]
GH25 (3): STHERMO_0838 [CAD0149740.1]; STHERMO_1165 (fragment) [CAD0150067.1]; STHERMO_1164 (fragment) [CAD0150066.1]
GH32 (1): STHERMO_2026 (ScrB) [CAD0151384.1]
GH66 (1): STHERMO_0179 (DeX) (fragment) [CAD0149084.1]
GH73 (3): STHERMO_0596 (MuR) [CAD0149498.1]; STHERMO_0150 [CAD0149059.1]; STHERMO_0992 [CAD0149894.1]
GH77 (1): STHERMO_1141 (MalQ) [CAD0150043.1]
GHnc (2): STHERMO_1851 [CAD0151034.1]; STHERMO_2367 [CAD0152057.1]
GT2 (5): STHERMO_1635 [CAD0150606.1]; STHERMO_1642 [CAD0150620.1]; STHERMO_1639 [CAD0150614.1]; STHERMO_1645 (CsbB) [CAD0150626.1]; STHERMO_1632 [CAD0150600.1]
GT2+GT32 (1): STHERMO_1208 [CAD0150110.1]
GT2+GT8 (1): STHERMO_1532 (GlyA) [CAD0150434.1]
GT4 (7): STHERMO_0685 (DgS) [CAD0149587.1]; STHERMO_0470 (GtfA) [CAD0149372.1]; STHERMO_1216 (fragment) [CAD0150118.1]; STHERMO_1197 (Eps5M) [CAD0150099.1]; STHERMO_1213 [CAD0150115.1]; STHERMO_0686 [CAD0149588.1]; STHERMO_1636 [CAD0150608.1]
GT8 (1): STHERMO_0471 (GtfB) [CAD0149373.1]
GT8+GT4 (1): STHERMO_1887 (fragment) [CAD0151106.1]
GT28 (1): STHERMO_0872 (MurG) [CAD0149774.1]
GT35 (1): STHERMO_1140 (MalP) [CAD0150042.1]
GT51 (3): STHERMO_0272 (PonA) [CAD0149177.1]; STHERMO_0256 [CAD0149161.1]; STHERMO_2215 [CAD0151753.1]
GT119 (2): STHERMO_1362 [CAD0150264.1]; STHERMO_0551 (FtsW) [CAD0149453.1]
GTnc (1): STHERMO_1210 [CAD0150112.1]
CE4 (1): STHERMO_1787 (fragment) [CAD0150907.1]
CE9 (1): STHERMO_0602 [CAD0149504.1]
CBM48+GH13 (1): STHERMO_1158 (fragment) [CAD0150060.1]
CBM50 (3): STHERMO_0504 [CAD0149406.1]; STHERMO_0829 (fragment) [CAD0149731.1]; STHERMO_2368 (XlyA) [CAD0152059.1]

This is Streptococcus thermophilus isolate STH_CIRM_967.